Ubiquinone biosynthesis in Marichromatium purpuratum 984

Genome GCF_000224005.2 (Gammaproteobacteria); 8 of 9 orthologous groups present.

- UbiC, Chorismate lyase (COG3161; EC 4.1.3.40): MARPU_RS00680 (WP_005221979.1, 193 aa)
  chorismate = 4-hydroxybenzoate + pyruvate
- UbiA, 4-hydroxybenzoate polyprenyltransferase (COG0382; EC 2.5.1.39): MARPU_RS03515 (WP_005224670.1, 300 aa), MARPU_RS13715 (WP_005221218.1, 301 aa)
  an all-trans-polyprenyl diphosphate + 4-hydroxybenzoate = a 4-hydroxy-3-(all-trans-polyprenyl)benzoate + diphosphate
- UbiD, 3-polyprenyl-4-hydroxybenzoate decarboxylase catalytic subunit (COG0043; EC 4.1.1.98): MARPU_RS12320 (WP_005224746.1, 492 aa)
  a 4-hydroxy-3-(all-trans-polyprenyl)benzoate + H(+) = a 2-(all-trans-polyprenyl)phenol + CO2
- UbiX, 3-polyprenyl-4-hydroxybenzoate decarboxylase partner subunit (COG0163; EC 2.5.1.129): MARPU_RS12390 (WP_005224732.1, 211 aa)
  dimethylallyl phosphate + FMNH2 = prenylated FMNH2 + phosphate
- UbiH, 2-polyprenyl-6-methoxyphenol hydroxylase (COG0654; EC 1.14.13.240): MARPU_RS01880 (WP_005224445.1, 404 aa), MARPU_RS01885 (WP_005224444.1, 409 aa), MARPU_RS13055 (WP_043763738.1, 396 aa)
  a 2-(all-trans-polyprenyl)phenol + NADPH + O2 + H(+) = a 3-(all-trans-polyprenyl)benzene-1,2-diol + NADP(+) + H2O
- AarF, Probable protein kinase of UbiI (COG0661): MARPU_RS15620 (WP_005223021.1, 549 aa), MARPU_RS15955 (WP_005223145.1, 453 aa)
- UbiG, 2-polyprenyl-6-hydroxyphenol methylase (COG2227; EC 2.1.1.222): MARPU_RS02145 (WP_005222417.1, 717 aa), MARPU_RS04955 (WP_005220397.1, 241 aa), MARPU_RS06165 (WP_005220884.1, 193 aa), MARPU_RS13365 (WP_005221351.1, 241 aa), MARPU_RS13680 (WP_005221231.1, 233 aa), MARPU_RS14500 (WP_005224028.1, 248 aa)
  a 3-(all-trans-polyprenyl)benzene-1,2-diol + S-adenosyl-L-methionine = a 2-methoxy-6-(all-trans-polyprenyl)phenol + S-adenosyl-L-homocysteine + H(+)
- COQ7, Demethoxyubiquinone hydroxylase (COG2941; EC 1.14.99.60): MARPU_RS01955 (WP_005222328.1, 214 aa)
  a 5-methoxy-2-methyl-3-(all-trans-polyprenyl)benzene-1,4-diol + AH2 + O2 = a 3-demethylubiquinol + A + H2O
Not found in this genome: COQ4 (COG5031)
